# Chlorocyclohexane and chlorobenzene degradation - Palleronia sp. LCG004
KEGG pathway plcg00361
Organism: Palleronia sp. LCG004 (Prokaryotes > Bacteria > Alphaproteobacteria > Palleronia)
Projected from a reference pathway through KEGG orthologs, so not all of it need apply to this organism.
Class: Metabolism > Xenobiotics biodegradation and metabolism

## Reactions
Chloroacetic acid => Glycolate. Chloroacetic acid + H2O <=> Glycolate + Hydrochloric acid (R05287, EC 3.8.1.2). Catalysed by 2-haloacid dehalogenase: RVY76_03210, RVY76_16425, RVY76_18415.
